Cell cycle organisation > DNA replication > elongation > DNA polymerase epsilon complex > catalytic component POL2/POLE1
Triticum dicoccoides, MapMan bin assignment (PLAZA 5.0)

Identifier: 13.2.3.3.1
Parent bin: Cell cycle organisation > DNA replication > elongation > DNA polymerase epsilon complex

Genes assigned to this bin (2):
- TRIDC1BG025440
- TRIDC1AG019630
